Lycopene biosynthesis in Nostoc cycadae WK-1

Class: Carotenoid biosynthesis. Proteins placed by automatic annotation (unreviewed entries).

Member: 15-cis-phytoene desaturase (EC 1.3.5.5). Genes: NCWK1_5173 (A0A2H6LQ88)
  2 a plastoquinone + 15-cis-phytoene = 9,9',15-tri-cis-zeta-carotene + 2 a plastoquinol [RHEA:30287]
Member: 9,9'-di-cis-zeta-carotene desaturase (EC 1.3.5.6). Genes: NCWK1_5047 (A0A2H6LPY2)
  9,9'-di-cis-zeta-carotene + 2 a quinone = 7,7',9,9'-tetra-cis-lycopene + 2 a quinol [RHEA:30955]
